Organism: Capsella grandiflora
Source: PlantRegMap
Method: promoter scan with the factor's binding motif, no further support

Genes with the motif in their promoter (251):
Cagra.0001s0002, Cagra.0001s0009, Cagra.0003s0018, Cagra.0007s0001, Cagra.0007s0079, Cagra.0050s0021, Cagra.0050s0022, Cagra.0068s0005, Cagra.0096s0061, Cagra.0096s0084, Cagra.0133s0019, Cagra.0133s0064, Cagra.0134s0001, Cagra.0147s0020, Cagra.0147s0021, Cagra.0154s0005, Cagra.0154s0012, Cagra.0154s0013, Cagra.0179s0005, Cagra.0182s0001, Cagra.0205s0007, Cagra.0216s0026, Cagra.0228s0001, Cagra.0233s0002, Cagra.0239s0047,
Cagra.0248s0014, Cagra.0248s0043, Cagra.0277s0018, Cagra.0277s0021, Cagra.0288s0005, Cagra.0301s0003, Cagra.0301s0098, Cagra.0334s0019, Cagra.0380s0051, Cagra.0381s0003, Cagra.0402s0038, Cagra.0434s0002, Cagra.0434s0040, Cagra.0448s0011, Cagra.0448s0040, Cagra.0450s0002, Cagra.0463s0003, Cagra.0551s0017, Cagra.0551s0018, Cagra.0558s0003, Cagra.0568s0146, Cagra.0568s0222, Cagra.0578s0028, Cagra.0596s0023, Cagra.0596s0045,
Cagra.0596s0048, Cagra.0596s0051, Cagra.0596s0052, Cagra.0596s0062, Cagra.0605s0012, Cagra.0605s0087, Cagra.0605s0109, Cagra.0612s0064, Cagra.0635s0030, Cagra.0635s0040, Cagra.0635s0041, Cagra.0664s0010, Cagra.0666s0019, Cagra.0686s0064, Cagra.0690s0003, Cagra.0701s0003, Cagra.0701s0004, Cagra.0712s0011, Cagra.0720s0001, Cagra.0753s0003, Cagra.0799s0088, Cagra.0805s0010, Cagra.0808s0003, Cagra.0824s0065, Cagra.0824s0107,
Cagra.0824s0129, Cagra.0834s0026, Cagra.0897s0019, Cagra.0897s0020, Cagra.0897s0049, Cagra.0897s0050, Cagra.0897s0066, Cagra.0917s0071, Cagra.0925s0013, Cagra.0925s0022, Cagra.0925s0024, Cagra.0925s0025, Cagra.0946s0022, Cagra.10221s0002, Cagra.10304s0025, Cagra.1036s0062, Cagra.1043s0032, Cagra.1062s0006, Cagra.1062s0035, Cagra.10664s0002, Cagra.10862s0003, Cagra.11220s0006, Cagra.1125s0007, Cagra.11315s0002, Cagra.1201s0003,
Cagra.1216s0007, Cagra.1225s0029, Cagra.12328s0003, Cagra.12434s0001, Cagra.1268s0045, Cagra.12986s0001, Cagra.1329s0012, Cagra.1372s0022, Cagra.13758s0001, Cagra.13766s0001, Cagra.1393s0004, Cagra.1398s0023, Cagra.1472s0009, Cagra.15036s0036, Cagra.1504s0045, Cagra.1508s0047, Cagra.1531s0001, Cagra.15611s0001, Cagra.1597s0010, Cagra.1626s0015, Cagra.1626s0016, Cagra.1626s0052, Cagra.1629s0037, Cagra.1642s0060, Cagra.1642s0103,
Cagra.1655s0024, Cagra.1671s0014, Cagra.1671s0077, Cagra.1671s0158, Cagra.1671s0370, Cagra.1671s0371, Cagra.1696s0018, Cagra.1725s0008, Cagra.1725s0018, Cagra.1725s0019, Cagra.1725s0087, Cagra.17450s0001, Cagra.1822s0056, Cagra.1822s0059, Cagra.18315s0009, Cagra.1850s0004, Cagra.1960s0005, Cagra.1981s0039, Cagra.20132s0007, Cagra.2026s0005, Cagra.2097s0015, Cagra.2097s0030, Cagra.2098s0062, Cagra.2098s0070, Cagra.2098s0071,
Cagra.2104s0028, Cagra.2175s0010, Cagra.2179s0026, Cagra.2236s0038, Cagra.2236s0039, Cagra.2238s0059, Cagra.2238s0062, Cagra.2238s0099, Cagra.22666s0001, Cagra.2306s0037, Cagra.2315s0014, Cagra.2350s0057, Cagra.2350s0081, Cagra.2374s0060, Cagra.23817s0001, Cagra.23916s0003, Cagra.24049s0008, Cagra.2428s0008, Cagra.2438s0016, Cagra.2494s0013, Cagra.2494s0014, Cagra.2515s0010, Cagra.2515s0017, Cagra.2542s0008, Cagra.2629s0006,
Cagra.26503s0001, Cagra.2767s0002, Cagra.2771s0011, Cagra.2830s0001, Cagra.28338s0001, Cagra.2925s0002, Cagra.2925s0007, Cagra.2925s0020, Cagra.2935s0021, Cagra.2961s0018, Cagra.3126s0016, Cagra.3181s0013, Cagra.3217s0007, Cagra.3217s0011, Cagra.3217s0012, Cagra.3217s0017, Cagra.3356s0053, Cagra.3364s0014, Cagra.3373s0043, Cagra.3373s0044, Cagra.3392s0009, Cagra.3395s0001, Cagra.3517s0045, Cagra.3519s0005, Cagra.3527s0017,
Cagra.3542s0002, Cagra.3706s0019, Cagra.4003s0025, Cagra.4006s0016, Cagra.4137s0017, Cagra.4169s0009, Cagra.4239s0011, Cagra.4247s0012, Cagra.4348s0009, Cagra.4354s0019, Cagra.4354s0020, Cagra.4395s0035, Cagra.4395s0069, Cagra.4395s0198, Cagra.4395s0221, Cagra.4395s0224, Cagra.4396s0006, Cagra.4553s0001, Cagra.4553s0004, Cagra.4643s0005, Cagra.4686s0007, Cagra.4894s0018, Cagra.4909s0040, Cagra.5017s0005, Cagra.5133s0006,
Cagra.5627s0003, Cagra.5641s0051, Cagra.5641s0052, Cagra.6054s0001, Cagra.6122s0001, Cagra.6170s0017, Cagra.6594s0003, Cagra.6624s0037, Cagra.6624s0038, Cagra.6722s0003, Cagra.6845s0022, Cagra.6943s0002, Cagra.6943s0013, Cagra.7167s0005, Cagra.7167s0011, Cagra.7254s0012, Cagra.7654s0007, Cagra.8111s0011, Cagra.8766s0001, Cagra.8766s0002, Cagra.8967s0011, Cagra.9217s0029, Cagra.9281s0001, Cagra.9380s0003, Cagra.9553s0002,
Cagra.9781s0006

Regulon: Cagra.0053s0009 targets
